MapMan bin: Chromatin organisation > DNA methylation > RNA-directed DNA methylation (RdDM) pathway > methyl-DNA-binding factor (SUVH2/9)
Species: Manihot esculenta
Database: MapMan bin assignment (MapMan store resource 540)
Identifier: 12.5.1.1
Parent bin: Chromatin organisation > DNA methylation > RNA-directed DNA methylation (RdDM) pathway

Genes assigned to this bin (2):
- LOC110601977 (histone-lysine N-methyltransferase family member SUVH9)
- LOC110611292 (histone-lysine N-methyltransferase family member SUVH9)
